Bile acid biosynthesis in Cottoperca gobio

Class: Lipid metabolism. Proteins placed by automatic annotation (unreviewed entries).

Other members. Genes: cyp7a1 (A0A6J2RHK7)
